# Quorum sensing - Aliivibrio salmonicida
KEGG pathway vsa02024
Organism: Aliivibrio salmonicida (Prokaryotes > Bacteria > other Gammaproteobacteria > Aliivibrio)
Projected from a reference pathway through KEGG orthologs, so not all of it need apply to this organism.
Class: Cellular Processes > Cellular community - prokaryotes

Quorum sensing (QS) is a regulatory system that allows bacteria to share information about cell density and adjust gene expression accordingly. All QS bacteria produce and release chemical signal molecules called autoinducers (AIs) that increase in concentration as a function of cell density. The most commonly studied AIs belong to one of the following three categories: acylated homoserine lactones, also referred to as AI-1, used by Gram-negative bacteria; peptide signals, used by Gram-positive bacteria; and AI-2, used by both Gram-negative and Gram-positive bacteria. QS can be divided into at least 4 steps: production of AIs by the bacterial cell; release of AIs, either actively or passively, into the surrounding environment; recognition of AIs by specific receptors; and leading to changes in gene regulation once they exceed a threshold concentration. The processes controlled by QS include virulence, competence, conjugation, antibiotic production, motility, sporulation, and biofilm formation.

## Interactions and regulation (reference wiring, genes placed by orthology)
  luxS is linked to luxQ via AI-2.
  luxQ activates luxU by phosphorylation.
  luxU activates luxO by phosphorylation.
  luxO induces expression of qrr.
  qrr represses expression of litR.
  qrr binds hfq.
  litR induces expression of luxR.
  ainS is linked to ainR via N-(3-Hydroxybutanoyl)-L-homoserine lactone.
  ainR activates luxU by phosphorylation.
  luxI is linked to luxR via N-Acyl-L-homoserine lactone.
  luxR induces expression of luxI, luxR, luxA, luxB, luxC, luxD, VSAL_II0960 [luxE] and luxG.
  luxS is linked to R-THMF (relation type not given).
  crp induces expression of zur.

## Genes
  luxS (VSAL_I0645): S-ribosylhomocysteine lyase [K07173; EC 4.4.1.21]
  luxQ (VSAL_I0930): autoinducer 2 sensor kinase/phosphatase LuxQ [K10909; EC 2.7.13.3, 3.1.3.-]
  ainS (VSAL_I1158): autoinducer synthase [K13062; EC 2.3.1.184]
  ainR (VSAL_I1157): autoinducer regulatory protein AinR [K15850; EC 2.7.13.3, 3.1.3.-]
  luxU (VSAL_I1875): phosphorelay protein LuxU [K10911]
  luxO (VSAL_II0306): two-component response regulator,transcriptional regulatory protein LuxO [K10912]
  luxO (VSAL_I1874): two component signal response regulator LuxO [K10912]
  qrr (VSAL_I3165s): small RNA Qrr [K15851]
  hfq (VSAL_I2777): RNA-binding protein Hfq [K03666]
  litR (VSAL_I2619): HTH-type luminescence regulator LitR [K10913]
  luxI (VSAL_II0957): autoinducer synthesis protein LuxI [K22954; EC 2.3.1.184]
  luxR (VSAL_II0958): transcriptional activator protein LuxR [K15852]
  luxA (VSAL_II0962): alkanal monooxygenase alpha chain LuxA (bacterial luciferas alpha chain) [K00494; EC 1.14.14.3]
  luxB (VSAL_II0961): alkanal monooxygenase beta chain LuxB (bacterial luciferase beta chain) [K15854; EC 1.14.14.3]
  luxC (VSAL_II0964): acyl-CoA reductase LuxC [K03400; EC 1.2.1.50]
  luxD (VSAL_II0963): acyl transferase LuxD [K15853; EC 2.3.1.-]
  VSAL_II0960: long-chain-fatty-acid ligase LuxE [K06046; EC 6.2.1.19]
  luxG (VSAL_II0959): probable flavin reductase LuxG [K20256; EC 1.-.-.-]
  trpE (VSAL_I1154): anthranilate synthase component I [K01657; EC 4.1.3.27]
  trpG (VSAL_I1153): anthranilate synthase component II [K01658; EC 4.1.3.27]
  aroG (VSAL_II0448): phospho-2-dehydro-3-deoxyheptonate aldolase (DAHP synthetase) phenylalanine repressible [K01626; EC 2.5.1.54]
  aroF (VSAL_I0653): phospho-2-dehydro-3-deoxyheptonate aldolase,Tyr-sensitive [K01626; EC 2.5.1.54]
  aroH (VSAL_I1727): phospho-2-dehydro-3-deoxyheptonate aldolase,Trp-sensitiv [K01626; EC 2.5.1.54]
  gadB (VSAL_I1197): glutamate decarboxylase beta [K01580; EC 4.1.1.15]
  VSAL_II1027: putative exported protein [K02055]
  VSAL_II1030: binding-protein-dependent transport system,inner membrane component [K02053]
  VSAL_II1029: binding-protein-dependent transport system,inner membrane component [K02054]
  VSAL_II1031: ABC transport system, ATP-binding protein [K02052]
  VSAL_p840_72: membrane protein [K01999]
  VSAL_II0054: hypothetical protein [K20276]
  VSAL_I2699: AMP-binding enzyme, putative long chain fatty acid Co-A ligase, acetyl-CoA synthetase [K01897; EC 6.2.1.3]
  VSAL_I2750: putative AMP-binding enzyme [K01897; EC 6.2.1.3]
  VSAL_I0631: putative AMP-binding acetyl-CoA synthetase [K01897; EC 6.2.1.3]
  crp (VSAL_I2737): cyclic AMP receptor protein [K10914]
  zur (VSAL_I0387): zinc uptake regulation protein [K09823]
  ribA (VSAL_I1787): GTP cyclohydrolase-2 [K01497; EC 3.5.4.25]
  ribD (VSAL_I0922): pyrimidine deaminase/pyrimidine reductase (riboflavin biosynthesis protein RibD) [K11752; EC 3.5.4.26, 1.1.1.193]
  oppA (VSAL_I1946): oligopeptide transport system permease protein B [K15580]
  oppC (VSAL_I1948): oligopeptide transport system permease protein C [K15582]
  oppD (VSAL_I1949): oligopeptide transport ATP-binding protein D [K15583]
  oppF (VSAL_I1950): oligopeptide transport ATP-binding protein F [K10823]
  VSAL_I0095: transport protein, extracellular solute-binding protein [K02035]
  VSAL_I2577: ABC-type [(GlcNAc)2] transporter, permease protein [K02033]
  VSAL_I0096: binding-protein-dependent transport system,inner membrane component [K02033]
  VSAL_I2578: ABC-type [(GlcNAc)2] transporter, permease protein [K02034]
  VSAL_I0097: binding-protein-dependent transport system,inner membrane component [K02034]
  VSAL_I2579: ABC-type [(GlcNAc)2] transporter, ATP-binding protein [K02031]
  dppD (VSAL_I0868): dipeptide transport ATP-binding protein DppD [K02031]
  VSAL_I2580: ABC-type [(GlcNAc)2] transporter, ATP-binding protein [K02032]
  oxaA (VSAL_I0003): inner membrane protein [K03217]
  secE (VSAL_I2872): preprotein translocase sece subunit [K03073]
  secG (VSAL_I0595): protein-export membrane protein SecG (preprotein translocase band subunit) [K03075]
  secY (VSAL_I0340): preprotein translocase SecY subunit [K03076]
  VSAL_I2434: putative membrane subunit of preprotein translocase [K03210]
  VSAL_I2637: preprotein translocase SecA subunit [K03070; EC 7.4.2.8]
  ftsY (VSAL_I2903): cell division protein FtsY [K03110]
  secB (VSAL_I2802): protein-export protein SecB [K03071]
  ffh (VSAL_I0648): signal recognition particle protein [K03106; EC 3.6.5.4]

## Compounds on the reference map, across all species
Oxygen; Orthophosphate; Sulfate; Succinate semialdehyde; 4-Aminobutanoate; L-Noradrenaline; L-Adrenaline; L-Fucose; N-Butyryl-L-homoserine lactone; N-(3-Oxooctanoyl)homoserine lactone; N-Heptanoylhomoserine lactone; N-(3-Hydroxy-7-cis-tetradecenoyl)homoserine lactone; 2-Heptyl-3-hydroxy-quinolone; AI-2; 3',5'-Cyclic diGMP; CAI-1; N-Acyl-L-homoserine lactone; cis-11-Methyl-2-dodecenoic acid; 2-Heptyl-4(1H)-quinolone; N-(4-Coumaroyl)-L-homoserine lactone; (4S)-4-Hydroxy-5-phosphooxypentane-2,3-dione; N-(3-Hydroxybutanoyl)-L-homoserine lactone; N-Hexanoyl-L-homoserine lactone; N-(3-Oxohexanoyl)-L-homoserine lactone; N-Octanoyl-L-homoserine lactone; N-3-Hydroxyoctanoyl-L-homoserine lactone; N-3-Oxo-dodecanoyl-L-homoserine lactone; cis-2-Dodecenoic acid; AIP-1; CSP; CSP; Blp; SHP2; SHP3; cCF10; iCF10; cAD1; iAD1; ComX pheromone; PhrA pentapeptide; PhrC pentapeptide; PhrE pentapeptide; PhrF pentapeptide; PhrG pentapeptide; PhrH pentapeptide; PhrK pentapeptide; NprX peptide; PapR peptide; AIP-2; AIP-3; AIP-4; AgrD peptide; AgrD1 peptide; GBAP; R-THMF

## Related pathways
  Flagellar assembly
